A KEGG organism pathway
Organism: Pseudomonas mandelii (Prokaryotes > Bacteria > other Gammaproteobacteria > Pseudomonas)
Genes are placed on KEGG's reference pathway by orthology. The organism may not use every step.

Reaction sequence 1 (genes listed for only part of it)
1) D-Glucose 1-phosphate => ADP-glucose. Reaction R00948. No gene is listed for this step.
2) ADP-glucose => Amylose. ADP-glucose + Amylose <=> ADP + Amylose (R02421, EC 2.4.1.21). Catalysed by starch synthase: glgA (OU5_0579).
3) Amylose <=> Starch (R02110, EC 2.4.1.18). Catalysed by 1,4-alpha-glucan branching enzyme: glgB (OU5_0594).
4) Starch => Maltodextrin. Starch + n H2O <=> (n+1) Maltodextrin (R11261, EC 3.2.1.68). Catalysed by isoamylase: OU5_0584.
5) Maltodextrin <=> 1-alpha-D-[(1->4)-alpha-D-Glucosyl](n-1)-alpha-D-glucopyranoside (R01824, EC 5.4.99.15). Catalysed by (1->4)-alpha-D-glucan 1-alpha-D-glucosylmutase: OU5_0582.
6) 1-alpha-D-[(1->4)-alpha-D-Glucosyl](n-1)-alpha-D-glucopyranoside => alpha,alpha-Trehalose. 1-alpha-D-[(1->4)-alpha-D-Glucosyl](n-1)-alpha-D-glucopyranoside + H2O <=> alpha,alpha-Trehalose + Maltodextrin (R11256, EC 3.2.1.141). Catalysed by maltooligosyltrehalose trehalohydrolase: OU5_0580.

Reaction sequence 2
1) Starch => D-Glucose 1-phosphate. Starch + Orthophosphate <=> Amylose + D-Glucose 1-phosphate (R02111, EC 2.4.1.1). Catalysed by glycogen phosphorylase: OU5_0234, OU5_3115; 4-alpha-glucanotransferase: OU5_0581.
2) D-Glucose 1-phosphate <=> D-Glucose 6-phosphate (R08639, EC 5.4.2.2). Catalysed by phosphoglucomutase: OU5_0336; phosphomannomutase / phosphoglucomutase: OU5_3610.

Further reactions
* D-Glucose 1-phosphate => UDP-glucose. UTP + D-Glucose 1-phosphate <=> Diphosphate + UDP-glucose (R00289, EC 2.7.7.9). Catalysed by UTP--glucose-1-phosphate uridylyltransferase: galU (OU5_0181), OU5_5518.
* D-Glucose 1-phosphate => CDP-glucose. CTP + D-Glucose 1-phosphate <=> Diphosphate + CDP-glucose (R00956, EC 2.7.7.33). Catalysed by glucose-1-phosphate cytidylyltransferase: OU5_5126.
* D-Glucose => D-Glucose 6-phosphate. ATP + D-Glucose <=> ADP + D-Glucose 6-phosphate (R00299, EC 2.7.1.2). Catalysed by glucokinase: OU5_4906.
* D-Glucose 6-phosphate <=> D-Fructose 6-phosphate (R00771, EC 5.3.1.9). Catalysed by glucose-6-phosphate isomerase: pgi (OU5_4373).
* alpha,alpha'-Trehalose 6-phosphate => D-Glucose + D-Glucose 6-phosphate. H2O + alpha,alpha'-Trehalose 6-phosphate <=> D-Glucose + D-Glucose 6-phosphate (R00837, EC 3.2.1.93). Catalysed by trehalose-6-phosphate hydrolase: OU5_4675.
* alpha,alpha-Trehalose => alpha,alpha'-Trehalose 6-phosphate. alpha,alpha-Trehalose + Protein N(pi)-phospho-L-histidine <=> alpha,alpha'-Trehalose 6-phosphate + Protein histidine (R02780, EC 2.7.1.201). Catalysed by trehalose PTS system EIIBC or EIIBCA component: treP (OU5_4674).
* alpha-Maltose 1-phosphate => Amylose. alpha-Maltose 1-phosphate + Amylose(n) <=> Orthophosphate + Amylose(n+2) (R09994, EC 2.4.99.16). Catalysed by starch synthase (maltosyl-transferring): OU5_0596.
* Cellobiose => D-Glucose. Cellobiose + H2O <=> 2 D-Glucose (R00306, EC 3.2.1.21). Catalysed by beta-glucosidase: OU5_2120.
* Cellodextrin => Cellobiose + D-Glucose. Cellodextrin + (n-2) H2O <=> (n-2) D-Glucose + Cellobiose (R02887, EC 3.2.1.21). Catalysed by beta-glucosidase: OU5_2120.
* Starch <=> Dextrin + Maltose (R02112, EC 3.2.1.1). Catalysed by maltose alpha-D-glucosyltransferase / alpha-amylase: OU5_0595.
* Maltose <=> alpha,alpha-Trehalose (R01557, EC 5.4.99.16). Catalysed by maltose alpha-D-glucosyltransferase / alpha-amylase: OU5_0595.
* Maltose => D-Glucose + Amylose. Amylose + n D-Glucose <=> n Maltose (R05196, EC 2.4.1.25). Catalysed by 4-alpha-glucanotransferase: OU5_0581.
* Maltodextrin => Maltose. Maltodextrin + H2O <=> Maltose (R11262, EC 3.2.1.1). Catalysed by maltose alpha-D-glucosyltransferase / alpha-amylase: OU5_0595.
* D-Fructose => D-Fructose 6-phosphate. ATP + D-Fructose <=> ADP + D-Fructose 6-phosphate (R00760, EC 2.7.1.4). Catalysed by fructokinase: OU5_0307.
* beta-D-Glucoside => D-Glucose. beta-D-Glucoside + H2O <=> D-Glucose + ROH (R03527, EC 3.2.1.21). Catalysed by beta-glucosidase: OU5_2120.

Compounds on the reference map, across all species
UDP-glucose; D-Glucose; D-Fructose 6-phosphate; Sucrose; D-Glucose 6-phosphate; D-Fructose; D-Glucose 1-phosphate; Cellobiose; Maltose; Isomaltose; Starch; Dextran; GDP-glucose; ADP-glucose; CDP-glucose; beta-D-Glucose 1-phosphate; alpha,alpha'-Trehalose 6-phosphate; Amylose; Dextrin; Cellulose; beta-D-Glucoside; 1,3-beta-D-Glucan; Cyclomaltodextrin; alpha,alpha-Trehalose; alpha-D-Glucose 1,6-bisphosphate; Levanbiose; Cellodextrin; Maltodextrin; Sucrose 6'-phosphate; Maltose 6'-phosphate; (2,1-beta-D-Fructosyl)n; 6-Phospho-beta-D-glucosyl-(1,4)-D-glucose; 3-Ketosucrose; Levan; 1-alpha-D-[(1->4)-alpha-D-Glucosyl](n-1)-alpha-D-glucopyranoside; Sucrose 6-phosphate; alpha-Maltose 1-phosphate

Name of this pathway: Starch and sucrose metabolism - Pseudomonas mandelii
KEGG pathway pman00500
Class: Metabolism > Carbohydrate metabolism

Related pathways
* Glycolysis / Gluconeogenesis; Mycolic acid biosynthesis; Amino sugar and nucleotide sugar metabolism
